Glyoxylate and dicarboxylate metabolism in Pseudooceanicola flagellatus CGMCC 1 12644
Subsystem of EMBL GEMs Pseudooceanicola flagellatus CGMCC 1 12644, a genome-scale metabolic model of Pseudooceanicola flagellatus CGMCC 1 12644. It holds 4 reactions and 6 genes.
The model file names no subsystems; reactions are grouped by the subsystem or pathway that their identifiers have in BiGG, VMH, KEGG or MetaCyc, so a group may be only a fragment of its pathway.

reaction | equation | compartment | EC | gene rule | PMID
Glycolate oxidase | Glycolate + O2 => Glyoxylate + Hydrogen peroxide | cytosol | 1.1.3.15 | WP_084350679.1 and WP_084350681.1 and WP_084351145.1 | -
Glyoxylate oxidase | Glyoxylate + H2O + Nicotinamide adenine dinucleotide => 2 H+ + Nicotinamide adenine dinucleotide - reduced + Oxalate | cytosol | - | WP_084350724.1 | -
Serine-glyoxilate aminotransferase | Glyoxylate + L-Serine <=> Glycine + Hydroxypyruvate | cytosol | 2.6.1.45 | WP_084352129.1 | -
Glycine oxidase | Glycine + H2O + O2 => Glyoxylate + Hydrogen peroxide + Ammonium | cytosol | 1.4.3.19, 1.4.3.3 | WP_084351584.1 | -